A KEGG organism pathway
Organism: Ostrinia nubilalis (European corn borer) (Eukaryotes > Animals > Insects > Lepidoptera)
Projected from a reference pathway through KEGG orthologs, so not all of it need apply to this organism.

## Reactions
* Phenylpyruvate <=> L-Phenylalanine. L-Phenylalanine + 2-Oxoglutarate <=> Phenylpyruvate + L-Glutamate (R00694, EC 2.6.1.1, 2.6.1.5). Catalysed by tyrosine aminotransferase: 135087752, 135087764; aspartate aminotransferase, cytoplasmic: Got1 (135084994); aspartate aminotransferase, mitochondrial: Got2 (135087640).
* Phenylpyruvate => 2-Hydroxyphenylacetate. Phenylpyruvate + Oxygen <=> 2-Hydroxyphenylacetate + CO2 (R01372, EC 1.13.11.27). Catalysed by 4-hydroxyphenylpyruvate dioxygenase: 135075711, 135075712.
* Phenylpyruvate <=> 2-Hydroxy-3-phenylpropenoate (R01378, EC 5.3.2.1). Catalysed by phenylpyruvate tautomerase: Mif (135082244), 135086665.
* L-Phenylalanine => Phenethylamine. L-Phenylalanine <=> Phenethylamine + CO2 (R00699, EC 4.1.1.28). Catalysed by aromatic-L-amino-acid/L-tryptophan decarboxylase: 135087798, 135087810, 135088000.
* Phenethylamine <=> Phenylacetaldehyde. Phenethylamine + Oxygen + H2O <=> Phenylacetaldehyde + Ammonia + Hydrogen peroxide (R02613, EC 1.4.3.4). Catalysed by monoamine oxidase: shps (135074565).
* L-Phenylalanine => L-Tyrosine. Tetrahydrobiopterin + L-Phenylalanine + Oxygen <=> Dihydrobiopterin + L-Tyrosine + H2O (R01795, EC 1.14.16.1). Catalysed by phenylalanine-4-hydroxylase: 135087010.

Name of this pathway: Phenylalanine metabolism - Ostrinia nubilalis (European corn borer)
KEGG pathway onu00360
Class: Metabolism > Amino acid metabolism
